Solute transport > channels > MIP family > tonoplast intrinsic protein (TIP)
Spirodela polyrhiza, MapMan bin assignment (PLAZA 5.0)

Identifier: 24.3.1.3
Parent bin: Solute transport > channels > MIP family

Genes assigned to this bin (9):
- Spipo17G0039800
- Spipo23G0025000
- Spipo1G0083200
- Spipo17G0045100
- Spipo1G0083300
- Spipo11G0033800
- Spipo26G0001300
- Spipo1G0083100
- Spipo26G0001200
